# Amino acid metabolism > biosynthesis > aspartate family > aspartate-derived amino acids > lysine > hydroxy-tetrahydrodihydrodipicolinate synthase

Organism: Spirodela polyrhiza
Source: MapMan bin assignment (PLAZA 5.0)

Genes assigned to this bin (1):
- Spipo14G0040500

Identifier: 4.1.2.2.3.1
Parent bin: Amino acid metabolism > biosynthesis > aspartate family > aspartate-derived amino acids > lysine
